D-ribose degradation in Parabacteroides chinchillae

Class: Carbohydrate metabolism. Proteins placed by automatic annotation (unreviewed entries).

Sub-pathway: D-ribose 5-phosphate from beta-D-ribopyranose
Step 2 of 2: ribokinase (EC 2.7.1.15). Genes: rbsK (SAMN05444001_10139, A0A8G2BTH2)
  D-ribose + ATP = D-ribose 5-phosphate + ADP + H(+) [RHEA:13697]
